One subsystem of AGORA2 Cetobacterium somerae ATCC BAA 47401, a genome-scale metabolic model of Cetobacterium somerae ATCC BAA 47401, version 2.01: 10 reactions and 18 genes.

- L-alanine + glyoxylate => Glycine + Pyruvate in the cytosol. Alanine glyoxylate aminotransferase (irreversible) (EC 2.6.1.44), encoded by g.209858.CDS.1813 and unknown gene.
- L-alanine <=> D-alanine in the cytosol. Alanine Racemase (EC 5.1.1.1), encoded by (g.209858.CDS.632 or g.209858.CDS.358 or g.209858.CDS.1099) or g.209858.CDS.1581.
- 2 D-alanine + ATP => ADP + D-Alanyl-D-alanine + H+ + phosphate in the cytosol. D-alanine--D-alanine ligase (EC 6.3.2.4), no gene assigned.
- N-acetyl-L-aspartate(2-) + H2O => Acetate + L-aspartate in the cytosol. N-Acetyl-L-Aspartate Amidohydrolase (EC 3.5.1.15), encoded by g.209858.CDS.914.
- L-aspartate + ATP + L-citrulline => AMP + N(omega)-(L-Arginino)succinate + H+ + Diphosphate in the cytosol. Argininosuccinate Synthase (EC 6.3.4.5), encoded by g.209858.CDS.2098.
- N(omega)-(L-Arginino)succinate <=> L-arginine + Fumarate in the cytosol. Argininosuccinate Lyase (EC 4.3.2.1), encoded by g.209858.CDS.2250.
- L-aspartate + ATP + Ammonium => AMP + L-asparagine + H+ + Diphosphate in the cytosol. asparagine synthetase (EC 6.3.1.1), encoded by g.209858.CDS.118.
- L-asparagine + H2O => L-aspartate + Ammonium in the cytosol. L-Asparagine Amidohydrolase / Cyanoamino Acid Metabolism / Nitrogen Metabolism Ec:3.5.1.1 Ec:3.5.1.38, encoded by g.209858.CDS.2637.
- L-aspartate => Fumarate + Ammonium in the cytosol. L-aspartase (EC 4.3.1.1), encoded by g.209858.CDS.2210.
- 2-Oxoglutarate + L-aspartate <=> L-glutamate + Oxaloacetate in the cytosol. Aspartate Transaminase (EC 2.6.1.1), encoded by g.209858.CDS.2661 or g.209858.CDS.2442 or g.209858.CDS.1463 or g.209858.CDS.2606 or g.209858.CDS.399 or g.209858.CDS.2680 or g.209858.CDS.2318.

Genes: g.209858.CDS.1813, g.209858.CDS.632, g.209858.CDS.358, g.209858.CDS.1099, g.209858.CDS.1581, g.209858.CDS.2250, g.209858.CDS.2098, g.209858.CDS.118, g.209858.CDS.2210, g.209858.CDS.2661, g.209858.CDS.2442, g.209858.CDS.1463, g.209858.CDS.2606, g.209858.CDS.399, g.209858.CDS.2680, g.209858.CDS.2318, g.209858.CDS.914, g.209858.CDS.2637

Subsystem: Alanine and aspartate metabolism